Pentose and glucuronate interconversion in Leifsonia xyli subsp. xyli str. CTCB07

Class: Carbohydrate metabolism. Proteins placed by automatic annotation (unreviewed entries).

Member: glucuronate isomerase (EC 5.3.1.12). Genes: uxaC (Lxx17350, Q6ADQ3)
  D-glucuronate = D-fructuronate [RHEA:13049]
